One subsystem of AGORA2 Pelomonas saccharophila DSM 654, a genome-scale metabolic model of Pelomonas saccharophila DSM 654, version 2.01: 10 reactions and 9 genes.
Reactions are grouped by the subsystem they have in other AGORA2 strains.

1. 5aizc decarboxylase, EC 4.1.1.21
   5-amino-1-(5-phospho-D-ribosyl)imidazole-4-carboxylate + H+ -> 5-amino-1-(5-phospho-D-ribosyl)imidazole + CO2  (cytoplasm)
   Genes: (Pelomonas_saccharophila_DSM_654__.RAST.CDS.4938 and Pelomonas_saccharophila_DSM_654__.RAST.CDS.4939) or Pelomonas_saccharophila_DSM_654__.RAST.CDS.4939 or Pelomonas_saccharophila_DSM_654__.RAST.CDS.4938
   MetaNetX MNXR81638

2. adenosine hydrolase, EC 3.2.2.8
   Adenosine + H2O -> Adenine + D-ribose  (cytoplasm)
   Genes: Pelomonas_saccharophila_DSM_654__.RAST.CDS.2355
   MetaNetX MNXR68287

3. Purine-Nucleoside Phosphorylase (Deoxyadenosine), EC 2.4.2.1
   2-deoxyadenosine + phosphate <-> 2-Deoxy-D-ribose 1-phosphate + Adenine  (cytoplasm)
   Genes: Pelomonas_saccharophila_DSM_654__.RAST.CDS.405
   Rhea 27745; KEGG R02557; MetaNetX MNXR103344

4. Purine-Nucleoside Phosphorylase (Deoxyguanosine), EC 2.4.2.1, 2.4.2.4
   Deoxyguanosine + phosphate <-> 2-Deoxy-D-ribose 1-phosphate + Guanine  (cytoplasm)
   Genes: Pelomonas_saccharophila_DSM_654__.RAST.CDS.405
   Rhea 27741; KEGG R01969; MetaNetX MNXR103346

5. Purine-Nucleoside Phosphorylase (Deoxyinosine), EC 2.4.2.1, 2.4.2.4
   Deoxyinosine + phosphate <-> 2-Deoxy-D-ribose 1-phosphate + Hypoxanthine  (cytoplasm)
   Genes: Pelomonas_saccharophila_DSM_654__.RAST.CDS.405
   Rhea 27753; KEGG R02748; MetaNetX MNXR103348

6. Purine-Nucleoside Phosphorylase (Inosine), EC 2.4.2.1, 2.4.2.15
   Inosine + phosphate <-> Hypoxanthine + alpha-D-Ribose 1-phosphate  (cytoplasm)
   Genes: Pelomonas_saccharophila_DSM_654__.RAST.CDS.405
   Rhea 27649; KEGG R01863; MetaNetX MNXR103347

7. Purine-Nucleoside Phosphorylase (Guanosine), EC 2.4.2.1, 2.4.2.15
   Guanosine + phosphate <-> Guanine + alpha-D-Ribose 1-phosphate  (cytoplasm)
   Genes: Pelomonas_saccharophila_DSM_654__.RAST.CDS.405
   Rhea 13236; KEGG R02147; MetaNetX MNXR103345

8. Guanine Deaminase, EC 3.5.4.3
   Guanine + H2O + H+ -> Ammonium + Xanthine  (cytoplasm)
   Genes: Pelomonas_saccharophila_DSM_654__.RAST.CDS.2210
   Rhea 14668; KEGG R01676; MetaNetX MNXR100464

9. Xanthine:NAD+ Oxidoreductase, EC 1.17.1.4
   H2O + NAD+ + Xanthine -> H+ + NADH + Urate  (cytoplasm)
   Genes: Pelomonas_saccharophila_DSM_654__.RAST.CDS.2212 and Pelomonas_saccharophila_DSM_654__.RAST.CDS.2211 and Pelomonas_saccharophila_DSM_654__.RAST.CDS.2211
   MetaNetX MNXR5348

10. 5-Nucleotidase (IMP), EC 3.1.3.5, 3.1.3.99
   H2O + IMP -> Inosine + phosphate  (cytoplasm)
   Genes: Pelomonas_saccharophila_DSM_654__.RAST.CDS.2042 or Pelomonas_saccharophila_DSM_654__.RAST.CDS.4005
   Rhea 27721; KEGG R01126; MetaNetX MNXR102030

Genes: Pelomonas_saccharophila_DSM_654__.RAST.CDS.4938, Pelomonas_saccharophila_DSM_654__.RAST.CDS.4939, Pelomonas_saccharophila_DSM_654__.RAST.CDS.2355, Pelomonas_saccharophila_DSM_654__.RAST.CDS.2210, Pelomonas_saccharophila_DSM_654__.RAST.CDS.2042, Pelomonas_saccharophila_DSM_654__.RAST.CDS.4005, Pelomonas_saccharophila_DSM_654__.RAST.CDS.405, Pelomonas_saccharophila_DSM_654__.RAST.CDS.2212, Pelomonas_saccharophila_DSM_654__.RAST.CDS.2211

Subsystem: Purine catabolism